Biosynthesis of vancomycin group antibiotics - Aeromicrobium erythreum
KEGG pathway aer01055
Organism: Aeromicrobium erythreum (Prokaryotes > Bacteria > Actinomycetota > Aeromicrobium)
Projected from a reference pathway through KEGG orthologs, so not all of it need apply to this organism.
Class: Metabolism > Metabolism of terpenoids and polyketides

Reactions
* dTDP-glucose => dTDP-4-oxo-6-deoxy-D-glucose. dTDP-glucose <=> dTDP-4-oxo-6-deoxy-D-glucose + H2O (R06513, EC 4.2.1.46). Catalysed by dTDP-glucose 4,6-dehydratase: AERYTH_11765.
* dTDP-4-oxo-6-deoxy-D-glucose => dTDP-3,4-dioxo-2,6-dideoxy-D-glucose. dTDP-4-oxo-6-deoxy-D-glucose <=> dTDP-3,4-dioxo-2,6-dideoxy-D-glucose + H2O (R05518, EC 4.2.1.159). Catalysed by dTDP-4-dehydro-6-deoxy-alpha-D-glucopyranose 2,3-dehydratase: AERYTH_15845.
* dTDP-3-amino-2,3,6-trideoxy-C-methyl-D-erythro-hexopyranos-4-ulose <=> dTDP-L-4-oxovancosamine (R06628, EC 5.1.3.-). Catalysed by 5-epimerase: AERYTH_15830.
* (S)-4-Hydroxymandelate => 4-Hydroxyphenylglyoxylate. (S)-4-Hydroxymandelate + Oxygen <=> 4-Hydroxyphenylglyoxylate + Hydrogen peroxide (R06633, EC 1.1.3.46). Catalysed by 4-hydroxymandelate oxidase: AERYTH_16755.
